Pathway: Monobactam biosynthesis - Cupriavidus cauae
KEGG pathway ccax00261
Organism: Cupriavidus cauae (Prokaryotes > Bacteria > Betaproteobacteria > Cupriavidus)
Projected from a reference pathway through KEGG orthologs, so not all of it need apply to this organism.
Class: Metabolism > Biosynthesis of other secondary metabolites

Reactions
* L-4-Hydroxyphenylglycine + L-Arginine + L-Serine => Nocardicin G. 5 ATP + 3 L-4-Hydroxyphenylglycine + L-Arginine + L-Serine + H2O <=> 5 AMP + 5 Diphosphate + Nocardicin G + L-4-Hydroxyphenylglycyl-L-arginine (R10880). Catalysed by MbtH protein: KZ686_18050.
* L-Aspartate => 4-Phospho-L-aspartate. ATP + L-Aspartate <=> ADP + 4-Phospho-L-aspartate (R00480, EC 2.7.2.4). Catalysed by aspartate kinase: KZ686_09370.
* Sulfate => Adenylyl sulfate. ATP + Sulfate <=> Diphosphate + Adenylyl sulfate (R00529, EC 2.7.7.4). Catalysed by sulfate adenylyltransferase subunit 1: KZ686_00070; sulfate adenylyltransferase subunit 2: cysD (KZ686_00075).
* Pyruvate + L-Aspartate 4-semialdehyde => (2S,4S)-4-Hydroxy-2,3,4,5-tetrahydrodipicolinate. L-Aspartate 4-semialdehyde + Pyruvate <=> (2S,4S)-4-Hydroxy-2,3,4,5-tetrahydrodipicolinate + H2O (R10147, EC 4.3.3.7). Catalysed by 4-hydroxy-tetrahydrodipicolinate synthase: dapA (KZ686_09280), KZ686_12985, KZ686_23650.
* (2S,4S)-4-Hydroxy-2,3,4,5-tetrahydrodipicolinate => 2,3,4,5-Tetrahydrodipicolinate. 2,3,4,5-Tetrahydrodipicolinate + NAD+ + H2O <=> (2S,4S)-4-Hydroxy-2,3,4,5-tetrahydrodipicolinate + NADH + H+ (R04198, EC 1.17.1.8). Catalysed by 4-hydroxy-tetrahydrodipicolinate reductase: dapB (KZ686_00925), dapB (KZ686_01825).
* (2S,4S)-4-Hydroxy-2,3,4,5-tetrahydrodipicolinate => 2,3,4,5-Tetrahydrodipicolinate. 2,3,4,5-Tetrahydrodipicolinate + NADP+ + H2O <=> (2S,4S)-4-Hydroxy-2,3,4,5-tetrahydrodipicolinate + NADPH + H+ (R04199, EC 1.17.1.8). Catalysed by 4-hydroxy-tetrahydrodipicolinate reductase: dapB.
* (S)-4-Hydroxymandelate => 4-Hydroxyphenylglyoxylate. (S)-4-Hydroxymandelate + Oxygen <=> 4-Hydroxyphenylglyoxylate + Hydrogen peroxide (R06633, EC 1.1.3.46). Catalysed by 4-hydroxymandelate oxidase: KZ686_18395.

Other genes on the map
* asd (KZ686_14225): aspartate-semialdehyde dehydrogenase [K00133; EC 1.2.1.11]
